One subsystem of EMBL GEMs Methylocystis rosea SV97, a genome-scale metabolic model of Methylocystis rosea SV97: 3 reactions and 5 genes.
The model file names no subsystems; reactions are grouped by the subsystem or pathway that their identifiers have in BiGG, VMH, KEGG or MetaCyc, so a group may be only a fragment of its pathway.

reaction | equation | compartment | EC | gene rule | PMID
Glycerol-3-phosphate dehydrogenase (FAD) | Flavin adenine dinucleotide oxidized + Glycerol 3-phosphate => Dihydroxyacetone phosphate + Flavin adenine dinucleotide reduced | cytosol | 1.1.99.5 | WP_018408768.1 | -
3-oxoacid CoA-transferase (Succinyl-CoA: acetoacetate) | Acetoacetate + Succinyl-CoA => Acetoacetyl-CoA + Succinate | cytosol | 2.8.3.5 | WP_018405980.1 or (WP_018406336.1 and WP_018408506.1) | -
Pyruvate,phosphate dikinase. | ATP + Phosphate + Pyruvate => AMP + H+ + Phosphoenolpyruvate + Diphosphate | cytosol | 2.7.9.1 | WP_026222558.1 | -

Subsystem: Central Metabolism